Acetyl-CoA biosynthesis in Brumimicrobium oceani

Class: Metabolic intermediate biosynthesis. Proteins placed by automatic annotation (unreviewed entries).

Sub-pathway: acetyl-CoA from acetate
Step 1 of 2: acetate kinase (EC 2.7.2.1). Genes: ackA (DIT68_09755, A0A2U2XBN8)
  acetate + ATP = acetyl phosphate + ADP [RHEA:11352]
Step 2 of 2: phosphate acetyltransferase (EC 2.3.1.8). Genes: DIT68_09750 (A0A2U2XBN6)
  acetyl-CoA + phosphate = acetyl phosphate + CoA [RHEA:19521]
